Organism: Streptomyces liangshanensis. Proteins placed by automatic annotation (unreviewed entries).

Member: N-acylneuraminate cytidylyltransferase (EC 2.7.7.43). Genes: HA039_12445 (A0A6G9GY92)
  an N-acylneuraminate + CTP = a CMP-N-acyl-beta-neuraminate + diphosphate [RHEA:11344]

Pathway: N-acetylneuraminate metabolism (amino-sugar metabolism) in Streptomyces liangshanensis.
